phytate degradation I

Organism: Dioscorea rotundata
Source: DrotundataCyc enzyme list, placed on PMN pathways by enzyme name (computationally predicted pathway/genome database)

Reaction steps:
1. phytate + H2O => D-myo-inositol (1,2,3,5,6) pentakisphosphate + phosphate (EC 3.1.3.26; RXN-7241)
   enzyme: myo-inositol-hexakisphosphate 4-phosphohydrolase, encoded by DRNTG_27466
2. D-myo-inositol (1,2,3,5,6) pentakisphosphate + H2O => D-myo-inositol (1,2,3,6) tetrakisphosphate + phosphate (RXN-7247)
   no enzyme is linked to this step in the database
3. D-myo-inositol (1,2,3,6) tetrakisphosphate + H2O => D-myo-inositol (1,2,3) trisphosphate + phosphate (RXN-7248)
   no enzyme is linked to this step in the database
4. D-myo-inositol (1,2,3) trisphosphate + H2O => D-myo-inositol (1,2) bisphosphate + phosphate (EC 3.1.3.62; RXN-7250)
   no enzyme is linked to this step in the database
5. D-myo-inositol (1,2,3,6) tetrakisphosphate + H2O => D-myo-inositol (1,2,6) trisphosphate + phosphate (RXN-7249)
   no enzyme is linked to this step in the database
   follows step 2
6. phytate + H2O => D-myo-inositol (1,2,4,5,6)-pentakisphosphate + phosphate (EC 3.1.3.8; RXN0-1001)
   enzyme: 3-phytase, encoded by DRNTG_30759
7. D-myo-inositol (1,2,4,5,6)-pentakisphosphate + H2O => D-myo-inositol (1,2,5,6) tetrakisphosphate + phosphate (RXN-7243)
   no enzyme is linked to this step in the database
8. D-myo-inositol (1,2,3,5,6) pentakisphosphate + H2O => D-myo-inositol (1,2,5,6) tetrakisphosphate + phosphate (RXN-7242)
   no enzyme is linked to this step in the database
   follows step 1
9. D-myo-inositol (1,2,5,6) tetrakisphosphate + H2O => D-myo-inositol (1,2,6) trisphosphate + phosphate (RXN-7244)
   no enzyme is linked to this step in the database
   follows step 7
10. D-myo-inositol (1,2,6) trisphosphate + H2O => D-myo-inositol (1,2) bisphosphate + phosphate (RXN-7245)
   no enzyme is linked to this step in the database
   follows step 5
11. D-myo-inositol (1,2) bisphosphate + H2O => 1D-myo-inositol 1-monophosphate + phosphate (EC 3.1.3; RXN-7251)
   no enzyme is linked to this step in the database
   follows step 4
12. H2O + 1D-myo-inositol 1-monophosphate => myo-inositol + phosphate (EC 3.1.3.25; RXN0-5408)
   no enzyme is linked to this step in the database
13. D-myo-inositol (1,2) bisphosphate + H2O => 1D-myo-inositol 2-monophosphate + phosphate (EC 3.1.3.62; RXN-7246)
   no enzyme is linked to this step in the database
   follows step 4, 10
14. 1D-myo-inositol 2-monophosphate + H2O => myo-inositol + phosphate (EC 3.1.3.25; RXN-7253)
   no enzyme is linked to this step in the database

Genes (2): DRNTG_27466, DRNTG_30759

Identifier: PWY-4702
Pathway class: Phytate Degradation
Evidence in the reference record: experimental
References: PMID 10879469, 12405789

Summary (from the reference record of this pathway):
General Information: Phytate (phytic acid) is the most abundant myo-inositol phosphate (hexakisphosphate) in plant cells. Phytate serves as a storage form of myo-inositol, phosphate and mineral nutrients for utilization during seed germination and seedling growth. It is deposited within single-membrane storage organelles referred to as protein bodies and is usually present as mixed complexes with minerals (K+, Mg2+, Ca2+, Fe2+, Zn2+) known as phytin [PMID 11590064, 8744268]. Up to 80% of the total seed phosphorus is stored in phytin [PMID 15700415]. Although phytate is found in large quantities in seeds, it is also present in other plant tissues and organs such as pollen, roots, tuber and turions (for review see [PMID 14568069]). The potential of phytate to form very stable complexes with mineral and proteins confers upon this molecule its notorious antinutritional properties. Humans and monogastric animals lack the hydrolytic phytases in their digestive tract. Therefore, the high concentrations of phytate in food grains and its ability to chelate mineral cations compromise mineral absorption. Undigested phytate in animal waste also contributes to eutrophication and environmental phosphorus pollution [PMID 11590064, 11906835]. The degradation of phytate is achieved by a group of enzymes called phytases which have been mostly studied in microorganisms and plants. Phytases belong to a special class of phosphomonoesterases and are capable of initiating the stepwise release of phosphate from phytate. Phytases are used to reduce the level of phosphate pollution in areas of intensive animal production. Addition of adequate amounts of microbial phytases in animal feed improves the utilization of phosphate from phytate, allowing for a reduction in inorganic phosphate supplementation in the diets for simple-stomached animals. As a result, the fecal phosphate excretion of these animals may be reduced by up to 50%. Finally, phytases can improve the nutritional value of plant-based foods (especially grains) by increasing the availability of the minerals chelated in phytin. This Pathway in Plants: The degradation of phytate into myo-inositol phosphate intermediates and, finally, myo-inositol, is performed by phytases which catalyze the removal of all the phosphate residues of the phytate molecule in a sequential order. Each myo-inositol intermediate is released from the enzyme and may become a substrate for further hydrolysis [PMID 12405789]. To date two main types of phytases have been described: 3-phytases (myo-inositol hexakisphosphate 3-phosphorylase, EC 3.1.3.8) and 4-phytases (myo-inositol hexakisphosphate 6-phosphorylase, EC 3.1.3.26), which lead to the production of Ins(1,2,4,5,6)P5 and Ins(1,2,3,5,6)P5, respectively, from phytate. The main phytate degradation route elucidated in legumes, cereals, Saccharomyces cerevisiae and Pseudomonas, then, goes from the conversion of either of these two compounds to Ins(1,2,5,6)P4, Ins(1,2,6)P3 and Ins(1,2)P2 [PMID 12405789]. A minor route proceeds through the dephosphorylation of Ins(1,2,3,5,6)P5 to Ins(1,2,3,6)P4. This minor branch results from lesser activities from the same enzymes involved in the catalysis of the reaction of the main branch, rather than that of the activity of a different set of enzymes [PMID 12405789, 10879469]. Note on Inositol Phosphates: Inositol phosphates containing the (1,2,3)-trisphosphate cluster are iron-binding antioxidants [PMID 9034232], and Ins(1,2,3,6)P4 has a structure that is moderately effective in opening calcium channels [PMID 9160166, 8141257]. In addition, Ins(1,2,6)P3 has anti-inflammatory and antisecretory properties.
